Organism: Musa balbisiana
Source: MbalbisianaCyc enzyme list, placed on PMN pathways by enzyme name (computationally predicted pathway/genome database)

Reaction steps:
1. 2 superoxide + 2 H+ => hydrogen peroxide + dioxygen (EC 1.15.1.1; location: periplasm (sensu Gram-negative Bacteria), cytosol)
   enzyme: superoxide dismutase, encoded by ITC1587_BCHR10_G29543, ITC1587_BCHR9_G27285, ITC1587_BCHR2_G04759, ITC1587_BCHR10_G31275, ITC1587_BCHR10_G31280, ITC1587_BCHR3_G06055, ITC1587_BCHR3_G07100, ITC1587_BCHR4_G08984, ITC1587_BCHR11_G34129, ITC1587_BCHR7_G18882, ITC1587_BCHR8_G22308, ITC1587_BCHR8_G23906, ITC1587_BCHR2_G03311
2. 2 hydrogen peroxide => 2 H2O + dioxygen (EC 1.11.1.6, 1.11.1.21; location: periplasm (sensu Gram-negative Bacteria), cytosol)
   enzyme: catalase, encoded by ITC1587_BCHR3_G06593, ITC1587_BCHR8_G22650, ITC1587_BCHR1_G01535, ITC1587_BCHR5_G13135
3. hydrogen peroxide + Fe2+ => hydroxyl radical + OH- + Fe3+ (spontaneous)
   follows step 1
4. 2 glutathione + hydrogen peroxide => glutathione disulfide + 2 H2O (EC 1.11.1.9)
   enzyme: glutathione peroxidase, encoded by ITC1587_BCHR5_G14291, ITC1587_BCHRUN_RANDOM_G35431, ITC1587_BCHR11_G32047, ITC1587_BCHR7_G20100, ITC1587_BCHR8_G22456, ITC1587_BCHR5_G12373
   follows step 1

Genes (23): ITC1587_BCHR10_G29543, ITC1587_BCHR9_G27285, ITC1587_BCHR2_G04759, ITC1587_BCHR10_G31275, ITC1587_BCHR10_G31280, ITC1587_BCHR3_G06055, ITC1587_BCHR3_G07100, ITC1587_BCHR4_G08984, ITC1587_BCHR11_G34129, ITC1587_BCHR7_G18882, ITC1587_BCHR8_G22308, ITC1587_BCHR8_G23906, ITC1587_BCHR2_G03311, ITC1587_BCHR3_G06593, ITC1587_BCHR8_G22650, ITC1587_BCHR1_G01535, ITC1587_BCHR5_G13135, ITC1587_BCHR5_G14291, ITC1587_BCHRUN_RANDOM_G35431, ITC1587_BCHR11_G32047, ITC1587_BCHR7_G20100, ITC1587_BCHR8_G22456, ITC1587_BCHR5_G12373

Pathway name: reactive oxygen species degradation

Identifier: DETOX1-PWY-1
Synonyms: removal of superoxide radicals
Pathway class: Reactive Oxygen Species Degradation
Sub-pathways: superoxide radicals degradation
Evidence in the reference record: computational
